Organism: Candidatus Ichthyocystis hellenicum. Proteins placed by automatic annotation (unreviewed entries).

Sub-pathway: L-homoserine from L-aspartate
Step 1 of 3: aspartate kinase (EC 2.7.2.4). Genes: lysC (Ark11_0800, A0A0S4M4H6)
  L-aspartate + ATP = 4-phospho-L-aspartate + ADP [RHEA:23776]

Pathway: L-methionine biosynthesis via de novo pathway (amino-acid biosynthesis) in Candidatus Ichthyocystis hellenicum.
